One subsystem of Aory_draft (panAsp-GEM), a genome-scale metabolic model of Aspergillus oryzae: 57 reactions and 30 genes.

- ATP -> 3',5'-cyclic AMP + diphosphate in the cytosol. Adenylate cyclase (EC 4.6.1.1), encoded by AO090005000617.
- 3',5'-cyclic AMP -> AMP in the cytosol. 35-cyclic nucleotide phosphodiesterase (EC 3.1.4.17), encoded by AO090005000449.
- 3',5'-cyclic AMP -> AMP in the cytosol. 35-cyclic nucleotide phosphodiesterase (EC 3.1.4.17), encoded by AO090005000449.
- 3',5'-cyclic AMP -> AMP in the cytosol. 35-cyclic nucleotide phosphodiesterase (EC 3.1.4.17), encoded by AO090023000579.
- 1-(5-phospho-D-ribosyl)-5-amino-4-imidazolecarboxylate <-> 5-amino-1-(5-phospho-D-ribosyl)imidazole + CO2 in the cytosol. Phosphoribosyl-aminoimidazole carboxylase (EC 4.1.1.21), encoded by AO090012000932.
- L-aspartate + ATP + 1-(5-phospho-D-ribosyl)-5-amino-4-imidazolecarboxylate <-> ADP + phosphate + (2S)-2-[5-amino-1-(5-phospho-beta-D-ribosyl)imidazole-4-carboxamido]succinic acid in the cytosol. Phosphoribosylaminoimidazole-succinocarboxamide synthase (EC 6.3.2.6), encoded by AO090010000746.
- (2S)-2-[5-amino-1-(5-phospho-beta-D-ribosyl)imidazole-4-carboxamido]succinic acid <-> 5-amino-1-(5-phospho-D-ribosyl)imidazole-4-carboxamide + fumarate in the cytosol. Adenylosuccinate lyase (EC 4.3.2.2), encoded by AO090026000010.
- (2S)-2-[5-amino-1-(5-phospho-beta-D-ribosyl)imidazole-4-carboxamido]succinic acid <-> 5-amino-1-(5-phospho-D-ribosyl)imidazole-4-carboxamide + fumarate in the cytosol. Adenylosuccinate lyase (EC 4.3.2.2), encoded by AO090005001313.
- 5-amino-1-(5-phospho-D-ribosyl)imidazole-4-carboxamide + 10-formyltetrahydrofolate <-> 5-formamido-1-(5-phospho-D-ribosyl)imidazole-4-carboxamide + tetrahydrofolate in the cytosol. Phosphoribosylaminoimidazolecarboxamide formyltransferase (EC 2.1.2.3), encoded by AO090011000917.
- 5-formamido-1-(5-phospho-D-ribosyl)imidazole-4-carboxamide <-> IMP in the cytosol. Phosphoribosylaminoimidazolecarboxamide formyltransferase (EC 3.5.4.10), encoded by AO090011000917.
- L-aspartate + GTP + IMP -> N6-(1,2-dicarboxyethyl)-AMP + GDP + phosphate in the cytosol. Adenylosuccinate synthetase (EC 6.3.4.4), encoded by AO090102000389.
- N6-(1,2-dicarboxyethyl)-AMP <-> AMP + fumarate in the cytosol. Adenylosuccinate lyase (EC 4.3.2.2), encoded by AO090026000010.
- N6-(1,2-dicarboxyethyl)-AMP <-> AMP + fumarate in the cytosol. Adenylosuccinate lyase (EC 4.3.2.2), encoded by AO090005001313.
- L-aspartate + GTP + IMP -> N6-(1,2-dicarboxyethyl)-AMP + GDP + phosphate in the cytosol. Argininosuccinate synthase (EC 6.3.4.4), encoded by AO090038000234.
- IMP + NAD(+) -> NADH + xanthosine 5'-phosphate in the cytosol. IMP dehydrogenase (EC 1.1.1.205), encoded by AO090011000598.
- ATP + L-glutamine + xanthosine 5'-phosphate -> AMP + L-glutamate + GMP + diphosphate in the cytosol. GMP synthase (EC 6.3.5.2), encoded by AO090020000571.
- ATP + GMP <-> ADP + GDP in the cytosol. Guanylate kinase (EC 2.7.4.8), encoded by AO090011000608.
- dATP + GMP <-> dADP + GDP in the cytosol. Guanylate kinase (EC 2.7.4.8), encoded by AO090011000608.
- ATP + L-glutamine + xanthosine 5'-phosphate -> AMP + L-glutamate + GMP + diphosphate in the cytosol. GMP synthase (EC 6.3.5.2), encoded by AO090010000381.
- IMP + NAD(+) -> NADH + xanthosine 5'-phosphate in the cytosol. IMP dehydrogenase (EC 1.1.1.205), encoded by AO090011000598.
- IMP + NAD(+) -> NADH + xanthosine 5'-phosphate in the cytosol. IMP dehydrogenase (EC 1.1.1.205), encoded by AO090023000099.
- AMP + H2O -> IMP + NH3 in the cytosol. Adenosine monophosphate deaminase (EC 3.5.4.6), encoded by AO090003001498.
- 3',5'-cyclic dAMP -> dAMP in the cytosol. 35-cyclic nucleotide phosphodiesterase (EC 3.1.4.17), encoded by AO090005000449.
- 3',5'-cyclic dAMP -> dAMP in the cytosol. 35-cyclic nucleotide phosphodiesterase (EC 3.1.4.17), encoded by AO090005000449.
- 3',5'-cyclic dAMP -> dAMP in the cytosol. 35-cyclic nucleotide phosphodiesterase (EC 3.1.4.17), encoded by AO090023000579.
- 3',5'-cyclic IMP -> IMP in the cytosol. 35-cyclic nucleotide phosphodiesterase (EC 3.1.4.17), encoded by AO090005000449.
- 3',5'-cyclic IMP -> IMP in the cytosol. 35-cyclic nucleotide phosphodiesterase (EC 3.1.4.17), encoded by AO090005000449.
- 3',5'-cyclic IMP -> IMP in the cytosol. 35-cyclic nucleotide phosphodiesterase (EC 3.1.4.17), encoded by AO090023000579.
- 3',5'-cyclic GMP -> GMP in the cytosol. 35-cyclic nucleotide phosphodiesterase (EC 3.1.4.17), encoded by AO090005000449.
- 3',5'-cyclic GMP -> GMP in the cytosol. 35-cyclic nucleotide phosphodiesterase (EC 3.1.4.17), encoded by AO090005000449.
- 3',5'-cyclic GMP -> GMP in the cytosol. 35-cyclic nucleotide phosphodiesterase (EC 3.1.4.17), encoded by AO090023000579.
- 3',5'-cyclic CMP -> CMP in the cytosol. 35-cyclic nucleotide phosphodiesterase (EC 3.1.4.17), encoded by AO090005000449.
- 3',5'-cyclic CMP -> CMP in the cytosol. 35-cyclic nucleotide phosphodiesterase (EC 3.1.4.17), encoded by AO090005000449.
- 3',5'-cyclic CMP -> CMP in the cytosol. 35-cyclic nucleotide phosphodiesterase (EC 3.1.4.17), encoded by AO090023000579.
- 5-deoxy-D-ribofuranos-5-yl-ADP + H2O -> AMP + D-ribose 5-phosphate in the cytosol. ADP-ribose diphosphatase (EC 3.6.1.13), encoded by AO090009000557.
- ATP + D-ribose 5-phosphate <-> AMP + 5-phospho-alpha-D-ribose 1-diphosphate in the cytosol. Ribose-phosphate pyrophosphokinase (EC 2.7.6.1), encoded by AO090003000424.
- ATP + D-ribose 5-phosphate <-> AMP + 5-phospho-alpha-D-ribose 1-diphosphate in the cytosol. Ribose-phosphate pyrophosphokinase (EC 2.7.6.1), encoded by AO090011000879.
- ATP + D-ribose 5-phosphate <-> AMP + 5-phospho-alpha-D-ribose 1-diphosphate in the cytosol. Ribose-phosphate pyrophosphokinase (EC 2.7.6.1), encoded by AO090102000058.
- L-glutamine + 5-phospho-alpha-D-ribose 1-diphosphate -> L-glutamate + diphosphate + 5-phospho-D-ribosylamine in the cytosol. Amidophosphoribosyltransferase (EC 2.4.2.14), encoded by AO090003001319.
- ATP + glycine + 5-phospho-D-ribosylamine <-> ADP + N(1)-(5-phospho-D-ribosyl)glycinamide + phosphate in the cytosol. Phosphoribosylformylglycinamidine cyclo-ligase (EC 6.3.4.13), encoded by AO090009000672.
- 10-formyltetrahydrofolate + N(1)-(5-phospho-D-ribosyl)glycinamide -> N(2)-formyl-N(1)-(5-phospho-D-ribosyl)glycinamide + tetrahydrofolate in the cytosol. 5-phosphoribosylglycinamide formyltransferase (EC 2.1.2.2), encoded by AO090003001322.
- ATP + N(2)-formyl-N(1)-(5-phospho-D-ribosyl)glycinamide + L-glutamine -> ADP + 2-formamido-N(1)-(5-phospho-D-ribosyl)acetamidine + L-glutamate + phosphate in the cytosol. Phosphoribosylformylglycinamidine synthase (EC 6.3.5.3), encoded by AO090023000671.
- ATP + 2-formamido-N(1)-(5-phospho-D-ribosyl)acetamidine -> ADP + 5-amino-1-(5-phospho-D-ribosyl)imidazole + phosphate in the cytosol. Phosphoribosylformylglycinamidine cyclo-ligase (EC 6.3.3.1), encoded by AO090009000672.
- 5-deoxy-D-ribofuranos-5-yl-ADP + H2O -> AMP + D-ribose 5-phosphate in the cytosol. ADP-ribose diphosphatase (EC 3.6.1.13), encoded by AO090009000557.
- H2O + ITP -> IMP + diphosphate in the cytosol. Inosine triphosphate pyrophosphatase (EC 3.6.1.19), encoded by AO090005000740.
- GTP + H2O -> GMP + diphosphate in the cytosol. Inosine triphosphate pyrophosphatase (EC 3.6.1.19), encoded by AO090005000740.
- dGTP + H2O -> dGMP + diphosphate in the cytosol. Inosine triphosphate pyrophosphatase (EC 3.6.1.19), encoded by AO090005000740.
- ATP + dGMP <-> ADP + dGDP in the cytosol. Guanylate kinase (EC 2.7.4.8), encoded by AO090011000608.
- guanine + H2O -> NH3 + xanthine in the cytosol. Guanine deaminase (EC 3.5.4.3), encoded by AO090011000910.
- guanine + H2O -> NH3 + xanthine in the cytosol. Guanine deaminase (EC 3.5.4.3), encoded by AO090102000478.
- ATP + GTP -> AMP + guanosine 3'-diphosphate 5'-triphosphate in the cytosol. GTP diphosphokinase (EC 2.7.6.5), no gene assigned.
- H2O + guanosine 3'-diphosphate 5'-triphosphate <-> phosphate + guanosine 3',5'-bis(diphosphate) in the cytosol. Exopolyphosphatase (EC 3.6.1.11), encoded by AO090026000141.
- H2O + guanosine 3',5'-bis(diphosphate) <-> GDP + diphosphate in the cytosol. Guanosine-3,5-bis(diphosphate) 3-diphosphatase (EC 3.1.7.2), no gene assigned.
- H2O + NAD(+) + xanthine -> NADH + urate in the compartment p. Xanthine dehydrogenase (EC 1.17.1.4), encoded by AO090023000238.
- H2O + oxygen + urate -> hydrogen peroxide + 5-hydroxyisourate in the compartment p. Urate oxidase (EC 1.7.3.3), encoded by AO090003000725.
- H2O + oxygen + xanthine -> hydrogen peroxide + urate in the compartment p. Xanthine dehydrogenase (EC 1.17.3.2), encoded by AO090023000238.
- H2O + 5-hydroxyisourate -> allantoin + CO2 in the cytosol. Spontaneous conversion, no gene assigned.

Genes: AO090003000424, AO090011000879, AO090102000058, AO090005000617, AO090012000932, AO090010000746, AO090026000010, AO090005001313, AO090009000672, AO090023000671, AO090003001322, AO090003001319, AO090011000917, AO090102000389, AO090038000234, AO090020000571, AO090010000381, AO090011000608, AO090003001498, AO090005000449, AO090023000579, AO090009000557, AO090005000740, AO090011000910, AO090102000478, AO090026000141, AO090023000238, AO090003000725, AO090011000598, AO090023000099

Subsystem: Purine Metabolism